L-alanine degradation via dehydrogenase pathway in Listeria monocytogenes 10403S

Class: Amino-acid degradation. Proteins placed by automatic annotation (unreviewed entries).

Sub-pathway: NH(3) and pyruvate from L-alanine
Step 1 of 1: alanine dehydrogenase (EC 1.4.1.1). Genes: LMRG_01388 (A0A0H3GKL5)
  L-alanine + NAD(+) + H2O = pyruvate + NH4(+) + NADH + H(+) [RHEA:18405]
